# Secondary bile acid biosynthesis - Collinsella stercoris
KEGG pathway cstc00121
Organism: Collinsella stercoris (Prokaryotes > Bacteria > Actinomycetota > Collinsella)
The steps and any description are KEGG's general ones. This genome's genes are matched to them by orthology.
Class: Metabolism > Lipid metabolism

## Genes
  LK434_00855: glucose 1-dehydrogenase [K22605; EC 1.1.1.392]
